A KEGG organism pathway
Organism: Fusobacterium hwasookii (Prokaryotes > Bacteria > Fusobacteriota > Fusobacterium)
Genes are placed on KEGG's reference pathway by orthology. The organism may not use every step.

Reactions:
- D-Glucose 1-phosphate => UDP-glucose. UTP + D-Glucose 1-phosphate <=> Diphosphate + UDP-glucose (R00289, EC 2.7.7.9). Catalysed by UTP--glucose-1-phosphate uridylyltransferase: RN87_09650.
- D-Ribulose 5-phosphate <=> D-Xylulose 5-phosphate (R01529, EC 5.1.3.1). Catalysed by ribulose-phosphate 3-epimerase: RN87_06300.

The pathway described above: Pentose and glucuronate interconversions - Fusobacterium hwasookii
KEGG pathway fhw00040
Class: Metabolism > Carbohydrate metabolism
